A KEGG organism pathway
Organism: Thalassolituus hydrocarboniclasticus (Prokaryotes > Bacteria > other Gammaproteobacteria > Thalassolituus)
Genes are placed on KEGG's reference pathway by orthology. The organism may not use every step.
Only part of this genome's gene assignments is listed here.

Reaction sequence 1 (genes listed for only part of it)
1) CO2 + D-Ribulose 1,5-bisphosphate => 3-Phospho-D-glycerate. Reaction R00024.
2) 3-Phospho-D-glycerate => 3-Phospho-D-glyceroyl phosphate. ATP + 3-Phospho-D-glycerate <=> ADP + 3-Phospho-D-glyceroyl phosphate (R01512, EC 2.7.2.3). Catalysed by phosphoglycerate kinase: HUF19_02795.
3) 3-Phospho-D-glyceroyl phosphate => D-Glyceraldehyde 3-phosphate. D-Glyceraldehyde 3-phosphate + Orthophosphate + NAD+ <=> 3-Phospho-D-glyceroyl phosphate + NADH + H+ (R01061, EC 1.2.1.12). Catalysed by glyceraldehyde 3-phosphate dehydrogenase (phosphorylating): gap (HUF19_04395), HUF19_10500.
4) D-Glyceraldehyde 3-phosphate => Glycerone phosphate. Reaction R01015.
5) D-Glyceraldehyde 3-phosphate + Glycerone phosphate => D-Fructose 1,6-bisphosphate. D-Fructose 1,6-bisphosphate <=> Glycerone phosphate + D-Glyceraldehyde 3-phosphate (R01068, EC 4.1.2.13). Catalysed by fructose-bisphosphate aldolase, class II: fba (HUF19_02810).
6) D-Fructose 1,6-bisphosphate => D-Fructose 6-phosphate. Reaction R00762.
7) D-Fructose 6-phosphate + D-Glyceraldehyde 3-phosphate <=> D-Erythrose 4-phosphate + D-Xylulose 5-phosphate (R01067, EC 2.2.1.1). Catalysed by transketolase: tkt (HUF19_15135).
8) D-Erythrose 4-phosphate + Glycerone phosphate => Sedoheptulose 1,7-bisphosphate. Sedoheptulose 1,7-bisphosphate <=> Glycerone phosphate + D-Erythrose 4-phosphate (R01829, EC 4.1.2.13). Catalysed by fructose-bisphosphate aldolase, class II: fba.
9) From the product of step 7: D-Erythrose 4-phosphate + D-Fructose 6-phosphate => Sedoheptulose 7-phosphate + D-Glyceraldehyde 3-phosphate. Sedoheptulose 7-phosphate + D-Glyceraldehyde 3-phosphate <=> D-Erythrose 4-phosphate + D-Fructose 6-phosphate (R08575, EC 2.2.1.2). Catalysed by transaldolase: tal (HUF19_08925).
10) From the product of step 8: Sedoheptulose 1,7-bisphosphate => Sedoheptulose 7-phosphate. Reaction R01845.
11) Sedoheptulose 7-phosphate + D-Glyceraldehyde 3-phosphate <=> D-Ribose 5-phosphate + D-Xylulose 5-phosphate (R01641, EC 2.2.1.1). Catalysed by transketolase: tkt.
12) D-Ribose 5-phosphate <=> D-Ribulose 5-phosphate (R01056, EC 5.3.1.6). Catalysed by ribose 5-phosphate isomerase A: rpiA (HUF19_17330).
13) From the product of step 11: D-Xylulose 5-phosphate => D-Ribulose 5-phosphate. D-Ribulose 5-phosphate <=> D-Xylulose 5-phosphate (R01529, EC 5.1.3.1). Catalysed by ribulose-phosphate 3-epimerase: rpe (HUF19_04200).
14) D-Ribulose 5-phosphate => D-Ribulose 1,5-bisphosphate. Reaction R01523.

Reaction sequence 2 (genes listed for only part of it)
1) Phosphoenolpyruvate => Oxaloacetate. Orthophosphate + Oxaloacetate <=> H2O + Phosphoenolpyruvate + CO2 (R00345, EC 4.1.1.31). Catalysed by phosphoenolpyruvate carboxylase: ppc (HUF19_05415).
2) Oxaloacetate <=> L-Aspartate. Reaction R00355.
3) L-Aspartate <=> Oxaloacetate. Reaction R00355.
4) Oxaloacetate => Phosphoenolpyruvate. ATP + Oxaloacetate <=> ADP + Phosphoenolpyruvate + CO2 (R00341, EC 4.1.1.49). Catalysed by phosphoenolpyruvate carboxykinase (ATP): HUF19_00465.

The pathway described above: Carbon fixation in photosynthetic organisms - Thalassolituus hydrocarboniclasticus
KEGG pathway twan00710
Class: Metabolism > Energy metabolism
